DTTP biosynthesis in Billgrantia tianxiuensis

Class: Pyrimidine metabolism. Proteins placed by automatic annotation (unreviewed entries).

Member: thymidylate synthase (EC 2.1.1.45). Genes: thyA (EKK97_16940, A0A6I6SJZ5)
  dUMP + (6R)-5,10-methylene-5,6,7,8-tetrahydrofolate = 7,8-dihydrofolate + dTMP [RHEA:12104]
